DTDP-L-rhamnose biosynthesis in Shewanella hanedai

Class: Carbohydrate biosynthesis. Proteins placed by automatic annotation (unreviewed entries).

Member: dTDP-4-dehydrorhamnose 3,5-epimerase (EC 5.1.3.13). Genes: rfbC (FN961_04325, A0A553JTD3)
  dTDP-4-dehydro-6-deoxy-alpha-D-glucose = dTDP-4-dehydro-beta-L-rhamnose [RHEA:16969]
Member: dTDP-4-dehydrorhamnose reductase (EC 1.1.1.133). Genes: rfbD (FN961_04315, A0A553JTG8), FN961_00410 (A0A553JUM4)
  dTDP-beta-L-rhamnose + NADP(+) = dTDP-4-dehydro-beta-L-rhamnose + NADPH + H(+) [RHEA:21796]
